One subsystem of Lelliottia_amnigena_S37_bc37_testmultiplegenomes (TheMEMOLab/SalmonMicrobialGenomeAtlas_SMGA), a genome-scale metabolic model of Lelliottia amnigena: 13 reactions and 39 genes.
The model file names no subsystems; reactions are grouped by the subsystem or pathway that their identifiers have in BiGG, VMH, KEGG or MetaCyc, so a group may be only a fragment of its pathway.

reaction | equation | compartment | EC | gene rule | PMID
cellobiose glucohydrolase | H2O + Cellobiose → 2 D-Glucose | cytosol | 3.2.1.21, 3.2.1.74 | Lelliottia_amnigena_S37_bc37__testmultiplegenomes.RAST.CDS.4909 or Lelliottia_amnigena_S37_bc37__testmultiplegenomes.RAST.CDS.5782 | -
alpha alpha trehalose glucohydrolase | H2O + Trehalose ⇌ 2 D-Glucose | cytosol | 3.2.1.28 | (Lelliottia_amnigena_S37_bc37__testmultiplegenomes.RAST.CDS.2103 or Lelliottia_amnigena_S37_bc37__testmultiplegenomes.RAST.CDS.2104 or Lelliottia_amnigena_S37_bc37__testmultiplegenomes.RAST.CDS.2101 or Lelliottia_amnigena_S37_bc37__testmultiplegenomes.RAST.CDS.2102) or (Lelliottia_amnigena_S37_bc37__testmultiplegenomes.RAST.CDS.4262 or Lelliottia_amnigena_S37_bc37__testmultiplegenomes.RAST.CDS.2103 or Lelliottia_amnigena_S37_bc37__testmultiplegenomes.RAST.CDS.4264 or Lelliottia_amnigena_S37_bc37__testmultiplegenomes.RAST.CDS.2102 or Lelliottia_amnigena_S37_bc37__testmultiplegenomes.RAST.CDS.4265 or Lelliottia_amnigena_S37_bc37__testmultiplegenomes.RAST.CDS.4263 or Lelliottia_amnigena_S37_bc37__testmultiplegenomes.RAST.CDS.2101 or Lelliottia_amnigena_S37_bc37__testmultiplegenomes.RAST.CDS.2104) | -
alpha alpha Trehalose 6 phosphate phosphoglucohydrolase | H2O + Alpha,alpha'-Trehalose 6-phosphate ⇌ D-Glucose + D-Glucose 6-phosphate | cytosol | 3.2.1.122, 3.2.1.93 | Lelliottia_amnigena_S37_bc37__testmultiplegenomes.RAST.CDS.1036 or Lelliottia_amnigena_S37_bc37__testmultiplegenomes.RAST.CDS.1037 | -
Sucrose 6 phosphate fructohydrolase | H2O + Sucrose 6-phosphate ⇌ D-Glucose 6-phosphate + D-Fructose | cytosol | 3.2.1.26 | Lelliottia_amnigena_S37_bc37__testmultiplegenomes.RAST.CDS.3703 or Lelliottia_amnigena_S37_bc37__testmultiplegenomes.RAST.CDS.3705 or Lelliottia_amnigena_S37_bc37__testmultiplegenomes.RAST.CDS.3706 or Lelliottia_amnigena_S37_bc37__testmultiplegenomes.RAST.CDS.3704 | -
Maltose phosphate 1 beta D glucosyltransferase | Phosphate + Maltose ⇌ D-Glucose + Beta D Glucose 1 phosphate | cytosol | 2.4.1.8 | Lelliottia_amnigena_S37_bc37__testmultiplegenomes.RAST.CDS.2239 or Lelliottia_amnigena_S37_bc37__testmultiplegenomes.RAST.CDS.2236 or Lelliottia_amnigena_S37_bc37__testmultiplegenomes.RAST.CDS.2237 or Lelliottia_amnigena_S37_bc37__testmultiplegenomes.RAST.CDS.2238 | -
Maltodextrin glucosidase maltotriose | H2O + Maltotriose ⇌ D-Glucose + Maltose | cytosol | 2.4.1.8, 3.2.1.20 | Lelliottia_amnigena_S37_bc37__testmultiplegenomes.RAST.CDS.399 or Lelliottia_amnigena_S37_bc37__testmultiplegenomes.RAST.CDS.398 or Lelliottia_amnigena_S37_bc37__testmultiplegenomes.RAST.CDS.400 or Lelliottia_amnigena_S37_bc37__testmultiplegenomes.RAST.CDS.401 | -
Amylomaltase maltotriose | Maltose + Maltotriose ⇌ D-Glucose + Maltotetraose | cytosol | 2.4.1.25, 2.4.1.8, 3.2.1.20 | Lelliottia_amnigena_S37_bc37__testmultiplegenomes.RAST.CDS.2252 or Lelliottia_amnigena_S37_bc37__testmultiplegenomes.RAST.CDS.2251 | -
Amylomaltase maltotetraose | Maltose + Maltotetraose ⇌ D-Glucose + Maltopentaose | cytosol | 2.4.1.25, 2.4.1.8, 3.2.1.20 | Lelliottia_amnigena_S37_bc37__testmultiplegenomes.RAST.CDS.2251 or Lelliottia_amnigena_S37_bc37__testmultiplegenomes.RAST.CDS.2252 | -
Amylomaltase maltopentaose | Maltose + Maltopentaose ⇌ D-Glucose + Maltohexaose | cytosol | 2.4.1.25, 2.4.1.8, 3.2.1.20 | Lelliottia_amnigena_S37_bc37__testmultiplegenomes.RAST.CDS.2252 or Lelliottia_amnigena_S37_bc37__testmultiplegenomes.RAST.CDS.2251 | -
maltose glucohydrolase | H2O + Maltose → 2 D-Glucose | cytosol | 3.2.1.20 | (Lelliottia_amnigena_S37_bc37__testmultiplegenomes.RAST.CDS.399 or Lelliottia_amnigena_S37_bc37__testmultiplegenomes.RAST.CDS.401 or Lelliottia_amnigena_S37_bc37__testmultiplegenomes.RAST.CDS.398 or Lelliottia_amnigena_S37_bc37__testmultiplegenomes.RAST.CDS.400) or (Lelliottia_amnigena_S37_bc37__testmultiplegenomes.RAST.CDS.6402 or Lelliottia_amnigena_S37_bc37__testmultiplegenomes.RAST.CDS.6399 or Lelliottia_amnigena_S37_bc37__testmultiplegenomes.RAST.CDS.6401 or Lelliottia_amnigena_S37_bc37__testmultiplegenomes.RAST.CDS.6400) | -
Maltose 6 phosphate 6 phosphoglucohydrolase | H2O + Maltose 6'-phosphate → D-Glucose + D-Glucose 6-phosphate | cytosol | 3.2.1.122 | Lelliottia_amnigena_S37_bc37__testmultiplegenomes.RAST.CDS.5313 or Lelliottia_amnigena_S37_bc37__testmultiplegenomes.RAST.CDS.5314 or Lelliottia_amnigena_S37_bc37__testmultiplegenomes.RAST.CDS.5315 or Lelliottia_amnigena_S37_bc37__testmultiplegenomes.RAST.CDS.1639 or Lelliottia_amnigena_S37_bc37__testmultiplegenomes.RAST.CDS.1638 | -
ATP alpha D glucose 1 phosphate adenylyltransferase | ATP + D-Glucose 1-phosphate → Diphosphate + ADPglucose | cytosol | 2.7.7.27 | Lelliottia_amnigena_S37_bc37__testmultiplegenomes.RAST.CDS.2232 or Lelliottia_amnigena_S37_bc37__testmultiplegenomes.RAST.CDS.2233 or Lelliottia_amnigena_S37_bc37__testmultiplegenomes.RAST.CDS.2231 | -
Trehalose 6 phosphate phosphohydrolase | H2O + Alpha,alpha'-Trehalose 6-phosphate → Phosphate + Trehalose | cytosol | 3.1.3.12 | Lelliottia_amnigena_S37_bc37__testmultiplegenomes.RAST.CDS.4455 | -

Genes: Lelliottia_amnigena_S37_bc37__testmultiplegenomes.RAST.CDS.2103, Lelliottia_amnigena_S37_bc37__testmultiplegenomes.RAST.CDS.2104, Lelliottia_amnigena_S37_bc37__testmultiplegenomes.RAST.CDS.2101, Lelliottia_amnigena_S37_bc37__testmultiplegenomes.RAST.CDS.2102, Lelliottia_amnigena_S37_bc37__testmultiplegenomes.RAST.CDS.4262, Lelliottia_amnigena_S37_bc37__testmultiplegenomes.RAST.CDS.4264, Lelliottia_amnigena_S37_bc37__testmultiplegenomes.RAST.CDS.4265, Lelliottia_amnigena_S37_bc37__testmultiplegenomes.RAST.CDS.4263, Lelliottia_amnigena_S37_bc37__testmultiplegenomes.RAST.CDS.399, Lelliottia_amnigena_S37_bc37__testmultiplegenomes.RAST.CDS.401, Lelliottia_amnigena_S37_bc37__testmultiplegenomes.RAST.CDS.398, Lelliottia_amnigena_S37_bc37__testmultiplegenomes.RAST.CDS.400, Lelliottia_amnigena_S37_bc37__testmultiplegenomes.RAST.CDS.6402, Lelliottia_amnigena_S37_bc37__testmultiplegenomes.RAST.CDS.6399, Lelliottia_amnigena_S37_bc37__testmultiplegenomes.RAST.CDS.6401, Lelliottia_amnigena_S37_bc37__testmultiplegenomes.RAST.CDS.6400, Lelliottia_amnigena_S37_bc37__testmultiplegenomes.RAST.CDS.4909, Lelliottia_amnigena_S37_bc37__testmultiplegenomes.RAST.CDS.5782, Lelliottia_amnigena_S37_bc37__testmultiplegenomes.RAST.CDS.1036, Lelliottia_amnigena_S37_bc37__testmultiplegenomes.RAST.CDS.1037, Lelliottia_amnigena_S37_bc37__testmultiplegenomes.RAST.CDS.5313, Lelliottia_amnigena_S37_bc37__testmultiplegenomes.RAST.CDS.5314, Lelliottia_amnigena_S37_bc37__testmultiplegenomes.RAST.CDS.5315, Lelliottia_amnigena_S37_bc37__testmultiplegenomes.RAST.CDS.1639, Lelliottia_amnigena_S37_bc37__testmultiplegenomes.RAST.CDS.1638, Lelliottia_amnigena_S37_bc37__testmultiplegenomes.RAST.CDS.2232, Lelliottia_amnigena_S37_bc37__testmultiplegenomes.RAST.CDS.2233, Lelliottia_amnigena_S37_bc37__testmultiplegenomes.RAST.CDS.2231, Lelliottia_amnigena_S37_bc37__testmultiplegenomes.RAST.CDS.2239, Lelliottia_amnigena_S37_bc37__testmultiplegenomes.RAST.CDS.2236, Lelliottia_amnigena_S37_bc37__testmultiplegenomes.RAST.CDS.2237, Lelliottia_amnigena_S37_bc37__testmultiplegenomes.RAST.CDS.2238, Lelliottia_amnigena_S37_bc37__testmultiplegenomes.RAST.CDS.4455, Lelliottia_amnigena_S37_bc37__testmultiplegenomes.RAST.CDS.3703, Lelliottia_amnigena_S37_bc37__testmultiplegenomes.RAST.CDS.3705, Lelliottia_amnigena_S37_bc37__testmultiplegenomes.RAST.CDS.3706, Lelliottia_amnigena_S37_bc37__testmultiplegenomes.RAST.CDS.3704, Lelliottia_amnigena_S37_bc37__testmultiplegenomes.RAST.CDS.2252, Lelliottia_amnigena_S37_bc37__testmultiplegenomes.RAST.CDS.2251

Subsystem: Starch and sucrose metabolism